ABA biosynthesis and mediated signaling

Organism: Eucalyptus grandis
Source: Plant Reactome R-EGR-3899368

Inferred computationally, by protein orthology, from the curated rice pathway; names of forms and residue numbers follow that pathway's proteins.

Parent pathway: Hormone signaling, transport, and metabolism
Sub-pathways:
- Abscisic acid biosynthesis
- Abscisic acid (ABA) mediated signaling

Genes (sub-pathways included) (16): EUGRSUZ_D002912, LOC104415916, LOC104418604, LOC104418766, LOC104419049, LOC104421388, LOC104422463, LOC104437865, LOC104438067, LOC104443150, LOC104444829, LOC104448637, LOC104450004, LOC104450035, LOC104454324, LOC104454559